Organism: Cnemophilus loriae. Proteins placed by automatic annotation (unreviewed entries).

Member: NADP-retinol dehydrogenase (EC 1.1.1.300). Genes: Rdh10 (CNELOR_R04719, A0A7K8ARC1)
  all-trans-retinol + NADP(+) = all-trans-retinal + NADPH + H(+) [RHEA:25033]

Pathway: retinol metabolism (cofactor metabolism) in Cnemophilus loriae.
